Pathway: Inositol phosphate metabolism - Haematobacter massiliensis
KEGG pathway hml00562
Organism: Haematobacter massiliensis (Prokaryotes > Bacteria > Alphaproteobacteria > Haematobacter)
Genes are placed on KEGG's reference pathway by orthology. The organism may not use every step.
Class: Metabolism > Carbohydrate metabolism

## Reactions
* 1D-myo-Inositol 3-phosphate => myo-Inositol. 1D-myo-Inositol 3-phosphate + H2O <=> myo-Inositol + Orthophosphate (R01187, EC 3.1.3.25). Catalysed by myo-inositol-1(or 4)-monophosphatase: HmaOT1_07550, HmaOT1_01770.
* Inositol 1-phosphate => myo-Inositol. Inositol 1-phosphate + H2O <=> myo-Inositol + Orthophosphate (R01185, EC 3.1.3.25). Catalysed by myo-inositol-1(or 4)-monophosphatase: HmaOT1_07550, HmaOT1_01770.
* myo-Inositol <=> 2,4,6/3,5-Pentahydroxycyclohexanone. myo-Inositol + NAD+ <=> 2,4,6/3,5-Pentahydroxycyclohexanone + NADH + H+ (R01183, EC 1.1.1.18). Catalysed by myo-inositol 2-dehydrogenase / D-chiro-inositol 1-dehydrogenase: iolG (HmaOT1_14580).
* 2,4,6/3,5-Pentahydroxycyclohexanone <=> 3D-3,5/4-Trihydroxycyclohexane-1,2-dione. 2,4,6/3,5-Pentahydroxycyclohexanone <=> 3D-3,5/4-Trihydroxycyclohexane-1,2-dione + H2O (R02782, EC 4.2.1.44). Catalysed by inosose dehydratase: iolE (HmaOT1_14540).
* 3D-3,5/4-Trihydroxycyclohexane-1,2-dione => 5-Deoxy-D-glucuronate. 3D-3,5/4-Trihydroxycyclohexane-1,2-dione + H2O <=> 5-Deoxy-D-glucuronate (R08603, EC 3.7.1.22). Catalysed by 3D-(3,5/4)-trihydroxycyclohexane-1,2-dione acylhydrolase (decyclizing): iolD (HmaOT1_14545).
* 5-Deoxy-D-glucuronate <=> 2-Deoxy-5-keto-D-gluconic acid (R08503, EC 5.3.1.30). Catalysed by 5-deoxy-glucuronate isomerase: iolB (HmaOT1_14535).
* 2-Deoxy-5-keto-D-gluconic acid => 2-Deoxy-5-keto-D-gluconic acid 6-phosphate. 2-Deoxy-5-keto-D-gluconic acid + ATP <=> 2-Deoxy-5-keto-D-gluconic acid 6-phosphate + ADP (R05661, EC 2.7.1.92). Catalysed by 5-dehydro-2-deoxygluconokinase: iolC (HmaOT1_14550).
* 3-Oxopropanoate => Acetyl-CoA. 3-Oxopropanoate + CoA + NAD+ <=> Acetyl-CoA + CO2 + NADH + H+ (R00705, EC 1.2.1.18, 1.2.1.27). Catalysed by malonate-semialdehyde dehydrogenase (acetylating) / methylmalonate-semialdehyde dehydrogenase: mmsA (HmaOT1_06860).
* 3-Oxopropanoate => Acetyl-CoA. 3-Oxopropanoate + CoA + NADP+ <=> Acetyl-CoA + CO2 + NADPH + H+ (R00706, EC 1.2.1.18). Catalysed by malonate-semialdehyde dehydrogenase (acetylating) / methylmalonate-semialdehyde dehydrogenase: mmsA.
* Glycerone phosphate => D-Glyceraldehyde 3-phosphate. D-Glyceraldehyde 3-phosphate <=> Glycerone phosphate (R01015, EC 5.3.1.1). Catalysed by triosephosphate isomerase (TIM): HmaOT1_10310.
* myo-Inositol 4-phosphate => myo-Inositol. myo-Inositol 4-phosphate + H2O <=> myo-Inositol + Orthophosphate (R01186, EC 3.1.3.25). Catalysed by myo-inositol-1(or 4)-monophosphatase: HmaOT1_07550, HmaOT1_01770.
* 1D-chiro-Inositol <=> 1-Keto-D-chiro-inositol. 1D-chiro-Inositol + NAD+ <=> 1-Keto-D-chiro-inositol + NADH + H+ (R09951, EC 1.1.1.369). Catalysed by myo-inositol 2-dehydrogenase / D-chiro-inositol 1-dehydrogenase: iolG.
